Organism: Physcomitrium patens
Source: MapMan bin assignment (PLAZA 5.0)

Genes assigned to this bin (1):
- LOC112282526 (elongator complex protein 5)

MapMan bin: RNA biosynthesis > RNA polymerase II-dependent transcription > transcription elongation > ELONGATOR transcription elongation complex > component ELP5
Identifier: 15.3.5.2.5
Parent bin: RNA biosynthesis > RNA polymerase II-dependent transcription > transcription elongation > ELONGATOR transcription elongation complex
